# Predicted complex HACD1-SLC15A1-SLC35G2-SMIM20
Organism: Homo sapiens
Complex Portal accession: CPX-14036

Components:
- HACD1 (Very-long-chain (3R)-3-hydroxyacyl-CoA dehydratase 1, UniProt B0YJ81)
- SLC15A1 (Solute carrier family 15 member 1, UniProt P46059)
- SMIM20 (Small integral membrane protein 20, UniProt Q8N5G0)
- SLC35G2 (Solute carrier family 35 member G2, UniProt Q8TBE7)

hu.MAP: huMAP3_07802.1
Evidence: machine learning method evidence used in automatic assertion (ECO:0008004)